One subsystem of EMBL GEMs Cupriavidus necator N 1, a genome-scale metabolic model of Cupriavidus necator N 1: 12 reactions and 21 genes.
The model file names no subsystems; reactions are grouped by the subsystem or pathway that their identifiers have in BiGG, VMH, KEGG or MetaCyc, so a group may be only a fragment of its pathway.

reaction | equation | compartment | EC | gene rule | PMID
Alanine glyoxylate aminotransferase  irreversible | L-Alanine + Glyoxylate <-> Glycine + Pyruvate | cytosol | 2.6.1.44 | WP_013953555.1 | -
Glycine hydroxymethyltransferase, reversible | L-Serine + 5,6,7,8-Tetrahydrofolate <-> Glycine + H2O + 5,10-Methylenetetrahydrofolate | cytosol | 2.1.2.1 | WP_013957630.1 | -
Glycine C-acetyltransferase | Acetyl-CoA + Glycine <-> L-2-Amino-3-oxobutanoate + Coenzyme A | cytosol | 2.3.1.37 | WP_013952137.1 or WP_013952450.1 | -
D-serine dehydrogenase | Nicotinamide adenine dinucleotide phosphate + D-Serine <-> 2-Aminomalonate semialdehyde + H+ + Nicotinamide adenine dinucleotide phosphate - reduced | cytosol | - | WP_013953512.1 | -
L-serine dehydrogenase | Nicotinamide adenine dinucleotide phosphate + L-Serine <-> 2-Aminomalonate semialdehyde + H+ + Nicotinamide adenine dinucleotide phosphate - reduced | cytosol | 1.1.1.276 | WP_013953512.1 or WP_041228988.1 | -
Glycerate kinase | ATP + (R)-Glycerate -> D-Glycerate 2-phosphate + ADP + H+ | cytosol | 2.7.1.31 | WP_013958348.1 | -
Phosphoglycerate dehydrogenase | 3-Phospho-D-glycerate + Nicotinamide adenine dinucleotide -> 3-Phosphohydroxypyruvate + H+ + Nicotinamide adenine dinucleotide - reduced | cytosol | 1.1.1.95 | WP_013952097.1 or WP_013952468.1 or WP_013953405.1 or WP_013958458.1 | -
Phosphoserine transaminase | 3-Phosphohydroxypyruvate + L-Glutamate -> 2-Oxoglutarate + O-Phospho-L-serine | cytosol | 2.6.1.52 | WP_013955843.1 | -
Phosphoserine phosphatase (L-serine) | H2O + O-Phospho-L-serine -> Phosphate + L-Serine | cytosol | 3.1.3.3 | WP_013952794.1 or WP_013956463.1 | -
L-serine deaminase | L-Serine -> Ammonium + Pyruvate | cytosol | 4.3.1.19 | WP_013955515.1 or WP_013958369.1 or WP_013959396.1 or WP_013959435.1 or WP_041229030.1 | -
D-serine deaminase | D-Serine -> Ammonium + Pyruvate | cytosol | 4.3.1.18 | WP_013958031.1 | -
L-threonine dehydrogenase | Nicotinamide adenine dinucleotide + L-Threonine -> L-2-Amino-3-oxobutanoate + H+ + Nicotinamide adenine dinucleotide - reduced | cytosol | 1.1.1.103 | WP_013959465.1 | -

Subsystem: Glycine and Serine Metabolism